7-cyano-7-deazaguanine biosynthesis in Tepidiphilus thermophilus

Class: Purine metabolism. Proteins placed by automatic annotation (unreviewed entries).

Member: 6-carboxytetrahydropterin synthase (EC 4.1.2.50). Genes: Ga0061068_10755 (A0A0K6IWB2)
  7,8-dihydroneopterin 3'-triphosphate + H2O = 6-carboxy-5,6,7,8-tetrahydropterin + triphosphate + acetaldehyde + 2 H(+) [RHEA:27966]
Member: 7-carboxy-7-deazaguanine synthase (EC 4.3.99.3). Genes: queE (Ga0061068_1017, A0A0K6INI7)
  6-carboxy-5,6,7,8-tetrahydropterin + H(+) = 7-carboxy-7-carbaguanine + NH4(+) [RHEA:27974]
Member: 7-cyano-7-deazaguanine synthase (EC 6.3.4.20). Genes: queC (Ga0061068_1016, A0A0K6IMZ1)
  7-carboxy-7-carbaguanine + NH4(+) + 2 ATP = 7-cyano-7-carbaguanine + 2 AMP + 2 diphosphate + 2 H(+) [RHEA:27982]
